L-proline biosynthesis in Actinomarinicola tropica

Class: Amino-acid biosynthesis. Proteins placed by automatic annotation (unreviewed entries).

Sub-pathway: L-glutamate 5-semialdehyde from L-glutamate
Step 1 of 2: glutamate 5-kinase (EC 2.7.2.11). Genes: proB (GH723_11630, A0A5Q2RJM3)
  L-glutamate + ATP = L-glutamyl 5-phosphate + ADP [RHEA:14877]
Step 2 of 2: glutamate-5-semialdehyde dehydrogenase (EC 1.2.1.41). Genes: proA (GH723_11615, A0A5Q2RMA2)
  L-glutamate 5-semialdehyde + phosphate + NADP(+) = L-glutamyl 5-phosphate + NADPH + H(+) [RHEA:19541]

Sub-pathway: L-proline from L-glutamate 5-semialdehyde
Step 1 of 1: pyrroline-5-carboxylate reductase (EC 1.5.1.2). Genes: proC (GH723_00910, A0A5Q2RDR7)
  L-proline + NAD(+) = (S)-1-pyrroline-5-carboxylate + NADH + 2 H(+) [RHEA:14105]
  L-proline + NADP(+) = (S)-1-pyrroline-5-carboxylate + NADPH + 2 H(+) [RHEA:14109]
